Nucleotide metabolism > deoxynucleotides
Zea mays, MapMan bin assignment (MapMan store resource 537)

Identifier: 6.3
Parent bin: Nucleotide metabolism
Child terms with annotated genes: Nucleotide metabolism > deoxynucleotides > biosynthesis (9); Nucleotide metabolism > deoxynucleotides > salvage pathway (14); Nucleotide metabolism > deoxynucleotides > catabolism (4)

Nucleotide metabolism > deoxynucleotides > biosynthesis (9):
LOC100192012, LOC100193273, LOC100284475, LOC100286018, LOC100502278, LOC103644908, LOC103653497, LOC110017794, LOC541707

Nucleotide metabolism > deoxynucleotides > salvage pathway (14):
LOC100283650, LOC100285588, LOC103647875, LOC103654955, Zm00001d038025, Zm00001d004713, LOC100283933, LOC100381602, LOC100283790, LOC100283855, LOC100144301, LOC103642518, LOC100217209, LOC100194307

Nucleotide metabolism > deoxynucleotides > catabolism (4):
- LOC100285892 (deoxycytidylate deaminase)
- LOC103634732 (deoxynucleoside triphosphate triphosphohydrolase SAMHD1 homolog)
- LOC103643771 (deoxyuridine 5'-triphosphate nucleotidohydrolase)
- LOC103649905 (deoxynucleoside triphosphate triphosphohydrolase SAMHD1 homolog)
